A KEGG organism pathway
Organism: Candidatus Profftia tarda (Prokaryotes > Bacteria > Enterobacteria > Profftia)
Projected from a reference pathway through KEGG orthologs, so not all of it need apply to this organism.
Only part of this genome's gene assignments is listed here.

## Interactions and regulation (reference wiring, genes placed by orthology)
  Key: -> activation, -| inhibition, => induced expression, =| repressed expression, --- binding, -+- dissociation, ..> indirect effect, -/- lost interaction, ... state change.
  Potassium cation is linked to envZ (relation type not given)
  envZ -> ompR (phosphorylation)
  ompR => ompF

## Genes
  dnaA (PROFFT_A_02680): chromosomal replication initiator protein [K02313]
  csrA (PROFFT_A_01490): carbon storage regulator [K03563]
  envZ (PROFFT_A_01400): two-component system, OmpR family, osmolarity sensor histidine kinase EnvZ [K07638; EC 2.7.13.3]
  ompR (PROFFT_A_01390): two-component system, OmpR family, phosphate regulon response regulator OmpR [K07659]
  ompF (PROFFT_A_01060): outer membrane pore protein F [K09476]

This pathway is Two-component system - Candidatus Profftia tarda.
KEGG pathway ptf02020
Class: Environmental Information Processing > Signal transduction

Two-component signal transduction systems enable bacteria to sense, respond, and adapt to changes in their environment or in their intracellular state. Each two-component system consists of a sensor protein-histidine kinase (HK) and a response regulator (RR). In the prototypical two-component pathway, the sensor HK phosphorylates its own conserved His residue in response to a signal(s) in the environment. Subsequently, the phosphoryl group of HK is transferred onto a specific Asp residue on the RR. The activated RR can then effect changes in cellular physiology, often by regulating gene expression. Two-component pathways thus often enable cells to sense and respond to stimuli by inducing changes in transcription.
